One subsystem of EMBL GEMs Micromonospora pallida DSM 43817, a genome-scale metabolic model of Micromonospora pallida DSM 43817: 27 reactions and 19 genes.
The model file names no subsystems; reactions are grouped by the subsystem or pathway that their identifiers have in BiGG, VMH, KEGG or MetaCyc, so a group may be only a fragment of its pathway.

reaction | equation | compartment | EC | gene rule | PMID
Acetoacetate transport via proton symport | Acetoacetate [extracellular space] + H+ [extracellular space] ⇌ Acetoacetate [cytosol] + H+ [cytosol] | several | - | - | -
Acetaldehyde reversible transport | Acetaldehyde [extracellular space] ⇌ Acetaldehyde [cytosol] | several | - | none (spontaneous) | -
D arabinose reversible transport | D Arabinose [extracellular space] ⇌ D Arabinose [cytosol] | several | - | - | -
L arganine reversible transport via proton symport | L-Arginine [extracellular space] + H+ [extracellular space] → L-Arginine [cytosol] + H+ [cytosol] | several | - | WP_091640258.1 | -
Benzoate transport (diffusion) | Benzoate [extracellular space] ⇌ Benzoate [cytosol] | several | - | none (spontaneous) | -
CAATPS | ATP [cytosol] + 2 Calcium [cytosol] + H2O [cytosol] → ADP [cytosol] + Phosphate [cytosol] + 2 Calcium [extracellular space] + H+ [extracellular space] | several | - | WP_091648165.1 | -
Citrate reversible transport via symport | Citrate [extracellular space] + H+ [extracellular space] → Citrate [cytosol] + H+ [cytosol] | several | - | WP_091652393.1 | -
CO2 transporter via diffusion | CO2 [extracellular space] ⇌ CO2 [cytosol] | several | - | none (spontaneous) | -
D lactate transport via proton symport | H+ [extracellular space] + D-Lactate [extracellular space] ⇌ H+ [cytosol] + D-Lactate [cytosol] | several | - | - | -
Deoxyribose transport via ABC system | ATP [cytosol] + H2O [cytosol] + Deoxyribose [extracellular space] → ADP [cytosol] + H+ [cytosol] + Phosphate [cytosol] + Deoxyribose [cytosol] | several | - | - | -
L-fucose transport via proton symport | L-Fucose [extracellular space] + H+ [extracellular space] ⇌ L-Fucose [cytosol] + H+ [cytosol] | several | - | - | -
Glyceraldehyde facilitated diffusion | D-Glyceraldehyde [extracellular space] ⇌ D-Glyceraldehyde [cytosol] | several | - | WP_091646075.1 | -
Glycerol transport via channel | Glycerol [cytosol] ⇌ Glycerol [extracellular space] | several | - | WP_091646075.1 | -
Guanine reversible transport via proton symport | Guanine [extracellular space] + H+ [extracellular space] → Guanine [cytosol] + H+ [cytosol] | several | - | WP_091647295.1 | -
H2O transport via diffusion | H2O [extracellular space] ⇌ H2O [cytosol] | several | - | none (spontaneous) | -
H2St | Hydrogen sulfide [extracellular space] ⇌ Hydrogen sulfide [cytosol] | several | - | none (spontaneous) | -
Hypoxanthine reversible transport via proton symport | H+ [extracellular space] + Hypoxanthine [extracellular space] → H+ [cytosol] + Hypoxanthine [cytosol] | several | - | WP_091647295.1 | -
Potassium reversible transport  via proton symport | H+ [extracellular space] + Potassium [extracellular space] → H+ [cytosol] + Potassium [cytosol] | several | - | WP_091646577.1 or WP_091649992.1 or (WP_091649992.1 and WP_091649994.1) | -
Sodium proton antiporter  HNA is 11 | Sodium [cytosol] + H+ [extracellular space] → H+ [cytosol] + Sodium [extracellular space] | several | - | WP_091638789.1 or WP_091642348.1 or WP_091645054.1 or WP_091645952.1 or WP_091647132.1 or WP_091647135.1 or WP_091653635.1 | -
Ammonia reversible transport | Ammonium [extracellular space] ⇌ Ammonium [cytosol] | several | - | WP_091646173.1 (can also be spontaneous) | -
NO transport (diffusion) | Nitric oxide [extracellular space] ⇌ Nitric oxide [cytosol] | several | - | - | -
O2 transport  diffusion | O2 [extracellular space] ⇌ O2 [cytosol] | several | - | none (spontaneous) | -
Pantothenate reversible transport via proton symport | H+ [extracellular space] + (R)-Pantothenate [extracellular space] ⇌ H+ [cytosol] + (R)-Pantothenate [cytosol] | several | - | WP_091648430.1 | -
L proline reversible transport via proton symport | H+ [extracellular space] + L-Proline [extracellular space] ⇌ H+ [cytosol] + L-Proline [cytosol] | several | - | WP_091638628.1 | -
Putrescine/ornithine antiporter | Ornithine [cytosol] + Putrescine [extracellular space] ⇌ Putrescine [cytosol] + Ornithine [extracellular space] | several | - | - | -
Spermidine transport out via proton antiport | Spermidine [cytosol] + H+ [extracellular space] → H+ [cytosol] + Spermidine [extracellular space] | several | - | WP_091645488.1 | -
Urea transport via facilitate diffusion | Urea [extracellular space] ⇌ Urea [cytosol] | several | - | WP_091646075.1 | -

Subsystem: Transport, extracellular